# Taurine and hypotaurine metabolism - Actinocatenispora thailandica
KEGG pathway atl00430
Organism: Actinocatenispora thailandica (Prokaryotes > Bacteria > Actinomycetota > Actinocatenispora)
Genes are placed on KEGG's reference pathway by orthology. The organism may not use every step.
Class: Metabolism > Metabolism of other amino acids

## Reactions
  Acetyl phosphate <=> Acetate. ATP + Acetate <=> ADP + Acetyl phosphate (R00315, EC 2.7.2.1). Catalysed by acetate kinase: ackA_2 (Athai_37130), ackA_1 (Athai_06970).
  L-Cysteate => Taurine. L-Cysteate <=> Taurine + CO2 (R01682, EC 4.1.1.15). Catalysed by glutamate decarboxylase: gadA (Athai_05310).
  2-Oxoglutarate + Taurine => L-Glutamate + Sulfoacetaldehyde. Taurine + 2-Oxoglutarate <=> Sulfoacetaldehyde + L-Glutamate (R01684, EC 2.6.1.55). Catalysed by taurine---2-oxoglutarate transaminase: Athai_48840.
  L-Glutamate => 2-Oxoglutarate. L-Glutamate + NAD+ + H2O <=> 2-Oxoglutarate + Ammonia + NADH + H+ (R00243, EC 1.4.1.2). Catalysed by glutamate dehydrogenase: Athai_20970.
  Taurine => 5-L-Glutamyl-taurine. (5-L-Glutamyl)-peptide + Taurine <=> Peptide + 5-L-Glutamyl-taurine (R01687, EC 2.3.2.2). Catalysed by gamma-glutamyltranspeptidase / glutathione hydrolase: Athai_45050, ggt (Athai_55580).
  L-Alanine <=> Pyruvate. L-Alanine + NAD+ + H2O <=> Pyruvate + Ammonia + NADH + H+ (R00396, EC 1.4.1.1). Catalysed by alanine dehydrogenase: Athai_66400.
  3-Sulfino-L-alanine => Hypotaurine. 3-Sulfino-L-alanine <=> Hypotaurine + CO2 (R02466, EC 4.1.1.15). Catalysed by glutamate decarboxylase: gadA.
